A KEGG organism pathway
Organism: Tenacibaculum tangerinum (Prokaryotes > Bacteria > Bacteroidota > Tenacibaculum)
The steps and any description are KEGG's general ones. This genome's genes are matched to them by orthology.
Only part of this genome's gene assignments is listed here.

[Genes]
- secA (P8625_01045): preprotein translocase subunit SecA [K03070; EC 7.4.2.8]
- secE (P8625_06715): preprotein translocase subunit SecE [K03073]
- secG (P8625_08230): preprotein translocase subunit SecG [K03075]
- secY (P8625_15465): preprotein translocase subunit SecY [K03076]
- ffh (P8625_05780): signal recognition particle protein [K03106; EC 3.6.5.4]
- ftsY (P8625_06070): fused signal recognition particle receptor [K03110]
- tatC (P8625_02555): sec-independent protein translocase protein TatC [K03118]
- yajC (P8625_00210): preprotein translocase subunit YajC [K03210]
- yidC (P8625_04585): YidC/Oxa1 family membrane protein insertase [K03217]
- secDF (P8625_07745): SecD/SecF fusion protein [K12257]
- P8625_04550: TolC family protein [K12340]
- P8625_08255: TolC family protein [K12340]
- P8625_10185: TolC family protein [K12340]

Name of this pathway: Bacterial secretion system - Tenacibaculum tangerinum
KEGG pathway ttg03070
Class: Environmental Information Processing > Membrane transport
